Pathway: Galactose metabolism - Serpentinimonas maccroryi
KEGG pathway cbab00052
Organism: Serpentinimonas maccroryi (Prokaryotes > Bacteria > Betaproteobacteria > Serpentinimonas)
Projected from a reference pathway through KEGG orthologs, so not all of it need apply to this organism.
Class: Metabolism > Carbohydrate metabolism

## Reactions
- D-Tagatose 6-phosphate <=> D-Tagatose 1,6-bisphosphate. D-Tagatose 6-phosphate + ATP <=> D-Tagatose 1,6-bisphosphate + ADP (R03236, EC 2.7.1.11). Catalysed by ATP-dependent phosphofructokinase / diphosphate-dependent phosphofructokinase: SMCB_2271.
- alpha-D-Glucose <=> alpha-D-Glucose 6-phosphate. ATP + alpha-D-Glucose <=> ADP + alpha-D-Glucose 6-phosphate (R01786, EC 2.7.1.2). Catalysed by glucokinase: SMCB_1024.
